CRISPR-Cas system in Methylibium petroleiphilum PM1

Genome GCF_000015725.1 (Betaproteobacteria); 1 of 46 orthologous groups present.

- Csa3, CRISPR-associated protein Csa3, CARF domain (COG3415): MPE_RS22075 (WP_011831851.1, 363 aa)
Not found in this genome: Cas3 (COG1203), Csm5 (COG1332), Cmr4 (COG1336), Csm3 (COG1337), Cas2 (COG1343), Cas10 (COG1353), Cmr1 (COG1367), Csm2 (COG1421), Cas4 (COG1468), Csx1 (COG1517), Cas1 (COG1518), Csm4 (COG1567), Cas6 (COG1583), Cmr6 (COG1604), Cas5 (COG1688), Cmr3 (COG1769), Cas7 (COG1857), Cas3 (COG2254), Cmr5 (COG3337), Cas9 (COG3513), Cas7 (COG3649), Csm6 (COG4006), Cas4 (COG4343), Cas6a (COG5551), Cas10d (COG5930), Cas12a (COG5931), Cas3f (COG5932), Cas5f (COG5933), Cas6e (COG5934), Cas6f (COG5935), Cas7f (COG5936), Cas8a4 (COG5937), Cas8b1 (COG5938), Cas8b2 (COG5939), Cas8b3 (COG5940), Cas8c (COG5941), Cas8e (COG5942), Cas8f (COG5943), Cas8g1 (COG5944), Csb1gr7 (COG5945), Csb5gr5 (COG5946), Csc1gr5 (COG5947), Csc2gr7 (COG5948), Cse2gr11 (COG5949), Csx10gr5 (COG5950)
